A KEGG organism pathway
Organism: Phaeobacter gallaeciensis DSM 26640 (Prokaryotes > Bacteria > Alphaproteobacteria > Phaeobacter)
Derived from the reference map by orthology, which does not show that the pathway is active here.

Reactions
  Delta7-Avenasterol => 5-Dehydroavenasterol. Delta7-Avenasterol + 2 Ferrocytochrome b5 + Oxygen + 2 H+ <=> 5-Dehydroavenasterol + 2 Ferricytochrome b5 + 2 H2O (R07486, EC 1.14.19.20). Catalysed by Delta7-sterol 5-desaturase: Gal_00823.
  Episterol => 5-Dehydroepisterol. Episterol + 2 Ferrocytochrome b5 + Oxygen + 2 H+ <=> 5-Dehydroepisterol + 2 Ferricytochrome b5 + 2 H2O (R07491, EC 1.14.19.20). Catalysed by Delta7-sterol 5-desaturase: Gal_00823.
  Lathosterol => 7-Dehydrocholesterol. Lathosterol + 2 Ferrocytochrome b5 + Oxygen + 2 H+ <=> 7-Dehydrocholesterol + 2 Ferricytochrome b5 + 2 H2O (R07215, EC 1.14.19.20). Catalysed by Delta7-sterol 5-desaturase: Gal_00823.
  Episterol => 5,7,24(28)-Ergostatrienol. Episterol + 2 Ferrocytochrome b5 + Oxygen + 2 H+ <=> 5,7,24(28)-Ergostatrienol + 2 Ferricytochrome b5 + 2 H2O (R07505). Catalysed by Delta7-sterol 5-desaturase: Gal_00823.

The pathway described above: Steroid biosynthesis - Phaeobacter gallaeciensis DSM 26640
KEGG pathway pgd00100
Class: Metabolism > Lipid metabolism
